S-adenosyl-L-methionine biosynthesis in Parabacteroides goldsteinii dnLKV18

Class: Amino-acid biosynthesis. Proteins placed by automatic annotation (unreviewed entries).

Sub-pathway: S-adenosyl-L-methionine from L-methionine
Step 1 of 1: methionine adenosyltransferase (EC 2.5.1.6). Genes: metK (C803_05607, S0GL68)
  L-methionine + ATP + H2O = S-adenosyl-L-methionine + phosphate + diphosphate [RHEA:21080]
